Oxidative phosphorylation in Paenacidovorax caeni

Class: Energy metabolism. Proteins placed by automatic annotation (unreviewed entries).

Member: cytochrome-c oxidase (EC 7.1.1.9). Genes: SAMN04489707_100189 (A0A1I7F0M6), SAMN04489707_102839 (A0A1I7JNU5)
  4 Fe(II)-[cytochrome c] + O2 + 8 H(+)(in) = 4 Fe(III)-[cytochrome c] + 2 H2O + 4 H(+)(out) [RHEA:11436]
Other members. Genes: SAMN04489707_102836 (A0A1I7JNT8)
